L-leucine biosynthesis in Novosphingobium hassiacum

Class: Amino-acid biosynthesis. Proteins placed by automatic annotation (unreviewed entries).

Sub-pathway: L-leucine from 3-methyl-2-oxobutanoate
Step 1 of 4: 2-isopropylmalate synthase (EC 2.3.3.13). Genes: leuA (GGQ88_001743, A0A7W6EVL7)
  3-methyl-2-oxobutanoate + acetyl-CoA + H2O = (2S)-2-isopropylmalate + CoA + H(+) [RHEA:21524]
Step 2 of 4: 3-isopropylmalate dehydratase (EC 4.2.1.33). Genes: leuD (GGQ88_002095, A0A7W5ZVQ8), leuC (GGQ88_002100, A0A7W5ZWJ3)
  (2R,3S)-3-isopropylmalate = (2S)-2-isopropylmalate [RHEA:32287]
Step 3 of 4: 3-isopropylmalate dehydrogenase (EC 1.1.1.85). Genes: leuB (GGQ88_003068, A0A7W6A1Y8)
  (2R,3S)-3-isopropylmalate + NAD(+) = 4-methyl-2-oxopentanoate + CO2 + NADH [RHEA:32271]
Step 4 of 4: branched-chain-amino-acid transaminase (EC 2.6.1.42). Genes: GGQ88_003059 (A0A7W5ZXI2)
  L-leucine + 2-oxoglutarate = 4-methyl-2-oxopentanoate + L-glutamate [RHEA:18321]
  L-valine + 2-oxoglutarate = 3-methyl-2-oxobutanoate + L-glutamate [RHEA:24813]
  L-isoleucine + 2-oxoglutarate = (S)-3-methyl-2-oxopentanoate + L-glutamate [RHEA:24801]
